A KEGG organism pathway
Organism: Nitrosarchaeum sp. AC2 (Prokaryotes > Archaea > Nitrososphaerota > Nitrosarchaeum)
Genes are placed on KEGG's reference pathway by orthology. The organism may not use every step.

## Genes
- secY (DSQ20_02245): preprotein translocase subunit SecY [K03076]
- DSQ20_02955: signal recognition particle protein [K03106; EC 3.6.5.4]
- ftsY (DSQ20_02215): signal recognition particle-docking protein FtsY [K03110]
- DSQ20_02170: protein translocase SEC61 complex subunit gamma [K07342]
- DSQ20_02870: hypothetical protein [K03105]
- DSQ20_05285: translocase [K03116]
- DSQ20_08025: translocase [K03116]
- tatC (DSQ20_05280): twin-arginine translocase subunit TatC [K03118]
- DSQ20_04550: signal peptidase I [K13280; EC 3.4.21.89]
- DSQ20_07085: signal peptidase I [K13280; EC 3.4.21.89]
- DSQ20_01280: signal peptidase I [K13280; EC 3.4.21.89]

Name of this pathway: Protein export - Nitrosarchaeum sp. AC2
KEGG pathway nic03060
Class: Genetic Information Processing > Folding, sorting and degradation

The protein export is the active transport of proteins from the cytoplasm to the exterior of the cell, or to the periplasmic compartment in Gram-negative bacteria. The sec dependent pathway is the general protein export system that transports newly synthesized proteins into or across the cell membrane. The translocation channel is formed from a conserved trimeric membrane protein complex, called the Sec61/SecY complex. The twin-arginine translocation (Tat) pathway is another protein transport system that transports folded proteins in bacteria, archaea, and chloroplasts. Many Tat systems comprise three functionally different membrane proteins, TatA, TatB, and TatC, but TatA and TatE seem to have overlapping functions, with TatA having by far the more important role.
